Pathway: D-Amino acid metabolism - Chondromyces crocatus
KEGG pathway ccro00470
Organism: Chondromyces crocatus (Prokaryotes > Bacteria > Myxococcota > Chondromyces)
Genes are placed on KEGG's reference pathway by orthology. The organism may not use every step.
Class: Metabolism > Metabolism of other amino acids

Reactions
  L-Alanine <=> D-Alanine (R00401, EC 5.1.1.1). Catalysed by alanine racemase: alr (CMC5_075090).
  D-Alanine => D-Alanyl-D-alanine. ATP + 2 D-Alanine <=> ADP + Orthophosphate + D-Alanyl-D-alanine (R01150, EC 6.3.2.4). Catalysed by D-alanine-D-alanine ligase: ddl (CMC5_014820), ddl (CMC5_069050), CMC5_022300, ddl (CMC5_019550).
  L-Aspartate <=> D-Aspartate (R00491, EC 5.1.1.13). Catalysed by aspartate racemase: racD (CMC5_021350).
  D-Glutamine => D-Glutamate. D-Glutamine + H2O <=> D-Glutamate + Ammonia (R01579, EC 3.5.1.2). Catalysed by phosphoribosylformylglycinamidine synthase subunit PurQ / glutaminase: CMC5_076720.
  D-Glutamate => UDP-N-acetylmuramoyl-L-alanyl-D-glutamate. ATP + UDP-N-acetylmuramoyl-L-alanine + D-Glutamate <=> ADP + Orthophosphate + UDP-N-acetylmuramoyl-L-alanyl-D-glutamate (R02783, EC 6.3.2.9). Catalysed by UDP-N-acetylmuramoylalanine--D-glutamate ligase: CMC5_065390.
  L-Glutamate <=> D-Glutamate (R00260, EC 5.1.1.3). Catalysed by glutamate racemase: murI (CMC5_030560).
  D-Cysteine => Pyruvate. D-Cysteine + H2O <=> Hydrogen sulfide + Ammonia + Pyruvate (R01874, EC 4.4.1.15). Catalysed by D-cysteine desulfhydrase: CMC5_016040, CMC5_026470.
  LL-2,6-Diaminoheptanedioate <=> meso-2,6-Diaminoheptanedioate (R02735, EC 5.1.1.7). Catalysed by diaminopimelate epimerase: CMC5_005300.
  meso-2,6-Diaminoheptanedioate => L-Lysine. meso-2,6-Diaminoheptanedioate <=> L-Lysine + CO2 (R00451, EC 4.1.1.20). Catalysed by diaminopimelate decarboxylase: lysA (CMC5_037950).
  D-Lysine <=> (2R,5S)-2,5-Diaminohexanoate (R02852, EC 5.4.3.3). Catalysed by beta-lysine 5,6-aminomutase alpha subunit: CMC5_058660; beta-lysine 5,6-aminomutase beta subunit: CMC5_058650.

Compounds on the reference map, across all species
Pyruvate; L-Glutamate; 2-Oxoglutarate; Oxaloacetate; Glycine; L-Alanine; L-Lysine; L-Aspartate; L-Arginine; L-Glutamine; L-Serine; L-Methionine; L-Ornithine; L-Phenylalanine; Acetaldehyde; L-Cysteine; D-Alanine; Putrescine; L-Histidine; L-Proline; Phenylpyruvate; L-Threonine; D-Glutamate; D-Aspartate; 5-Aminopentanoate; 2,5-Dioxopentanoate; D-Ornithine; N-Acetyl-L-glutamate; LL-2,6-Diaminoheptanedioate; meso-2,6-Diaminoheptanedioate; UDP-N-acetylmuramoyl-L-alanyl-D-glutamate; D-Lysine; D-Serine; D-Proline; D-Arginine; D-Cysteine; D-Glutamine; D-Threonine; D-Methionine; D-Alanyl-D-alanine; 5-Amino-2-oxopentanoic acid; Hydroxyproline; 4-Methylthio-2-oxobutanoic acid; Bacitracin; Cadaverine; D-Lombricine; 5-Oxo-D-proline; D-Phenylalanine; N-Phospho-D-lombricine; 6-Amino-2-oxohexanoate; 2-Amino-4-oxopentanoic acid; cis-4-Hydroxy-D-proline; 1-Pyrroline-2-carboxylate; 5-Guanidino-2-oxopentanoate; 5-D-Glutamyl-D-glutamyl-peptide; (2R,4S)-2,4-Diaminopentanoate; O-D-Alanyl-poly(ribitol phosphate); 1-Pyrroline-4-hydroxy-2-carboxylate; D-Alanyl-alanyl-poly(glycerolphosphate); (2R,5S)-2,5-Diaminohexanoate; N-Acetyl-D-phenylalanine; 2-Amino-5-oxohexanoate; Linatine; 2-Oxo-4-hydroxy-5-aminovalerate; Pyrrole-2-carboxylate; D-Histidine; Staphylopine; (2S)-2-Amino-4-{[(1R)-1-carboxy-2-(1H-imidazol-4-yl)ethyl]amino}butanoate; N-Acetyl-D-glutamate

Related pathways
  Glycolysis / Gluconeogenesis; Citrate cycle (TCA cycle); Alanine, aspartate and glutamate metabolism; Glycine, serine and threonine metabolism; Cysteine and methionine metabolism; Lysine biosynthesis; Lysine degradation; Arginine and proline metabolism; Histidine metabolism; Phenylalanine metabolism; Peptidoglycan biosynthesis; Pyruvate metabolism
